A KEGG organism pathway
Organism: Methylotuvimicrobium alcaliphilum (Prokaryotes > Bacteria > other Gammaproteobacteria > Methylotuvimicrobium)
Derived from the reference map by orthology, which does not show that the pathway is active here.

Reaction sequence 1 (genes listed for only part of it)
1) GTP => Formamidopyrimidine nucleoside triphosphate. GTP + H2O <=> Formamidopyrimidine nucleoside triphosphate (R00428, EC 3.5.4.16). Catalysed by GTP cyclohydrolase IA: folE (MEALZ_2038); GTP cyclohydrolase IB: MEALZ_0831.
2) Formamidopyrimidine nucleoside triphosphate => 2,5-Diaminopyrimidine nucleoside triphosphate. Formamidopyrimidine nucleoside triphosphate + H2O <=> 2,5-Diaminopyrimidine nucleoside triphosphate + Formate (R05046, EC 3.5.4.16). Catalysed by GTP cyclohydrolase IA: folE; GTP cyclohydrolase IB: MEALZ_0831.
3) 2,5-Diaminopyrimidine nucleoside triphosphate <=> 2,5-Diamino-6-(5'-triphosphoryl-3',4'-trihydroxy-2'-oxopentyl)-amino-4-oxopyrimidine (R05048, EC 3.5.4.16). Catalysed by GTP cyclohydrolase IA: folE; GTP cyclohydrolase IB: MEALZ_0831.
4) 2,5-Diamino-6-(5'-triphosphoryl-3',4'-trihydroxy-2'-oxopentyl)-amino-4-oxopyrimidine => 7,8-Dihydroneopterin 3'-triphosphate. 7,8-Dihydroneopterin 3'-triphosphate + H2O <=> 2,5-Diamino-6-(5'-triphosphoryl-3',4'-trihydroxy-2'-oxopentyl)-amino-4-oxopyrimidine (R04639, EC 3.5.4.16). Catalysed by GTP cyclohydrolase IA: folE; GTP cyclohydrolase IB: MEALZ_0831.
5) 7,8-Dihydroneopterin 3'-triphosphate => Dihydroneopterin phosphate. Reaction R04638. No gene is listed for this step.
6) Dihydroneopterin phosphate => 7,8-Dihydroneopterin. Reaction R04621. No gene is listed for this step.
Alternative to steps 5-6: 7,8-Dihydroneopterin 3'-triphosphate => 7,8-Dihydroneopterin. 7,8-Dihydroneopterin 3'-triphosphate + 3 H2O <=> 7,8-Dihydroneopterin + 3 Orthophosphate (R04620, EC 3.1.3.1). Catalysed by alkaline phosphatase: MEALZ_3570.
7) 7,8-Dihydroneopterin => 6-(Hydroxymethyl)-7,8-dihydropterin. 7,8-Dihydroneopterin <=> Glycolaldehyde + 6-(Hydroxymethyl)-7,8-dihydropterin (R03504, EC 4.1.2.25). Catalysed by 7,8-dihydroneopterin aldolase/epimerase/oxygenase: folB (MEALZ_0086).
8) 6-(Hydroxymethyl)-7,8-dihydropterin => 6-Hydroxymethyl-7,8-dihydropterin diphosphate. ATP + 6-(Hydroxymethyl)-7,8-dihydropterin <=> AMP + 6-Hydroxymethyl-7,8-dihydropterin diphosphate (R03503, EC 2.7.6.3). Catalysed by 2-amino-4-hydroxy-6-hydroxymethyldihydropteridine diphosphokinase: folK (MEALZ_0668), MEALZ_0085.
9) From the product of step 7: 6-(Hydroxymethyl)-7,8-dihydropterin => Dihydropteroate. 6-(Hydroxymethyl)-7,8-dihydropterin + 4-Aminobenzoate <=> Dihydropteroate + H2O (R03066, EC 2.5.1.15). Catalysed by dihydropteroate synthase: sul (MEALZ_1627).
10) From the product of step 8: 6-Hydroxymethyl-7,8-dihydropterin diphosphate => Dihydropteroate. 6-Hydroxymethyl-7,8-dihydropterin diphosphate + 4-Aminobenzoate <=> Diphosphate + Dihydropteroate (R03067, EC 2.5.1.15). Catalysed by dihydropteroate synthase: sul.
11) Dihydropteroate => Dihydrofolate. ATP + Dihydropteroate + L-Glutamate <=> ADP + Orthophosphate + Dihydrofolate (R02237, EC 6.3.2.12, 6.3.2.17). Catalysed by dihydrofolate synthase / folylpolyglutamate synthase: folC (MEALZ_1486).
12) Dihydrofolate <=> Tetrahydrofolate. Tetrahydrofolate + NAD+ <=> Dihydrofolate + NADH + H+ (R00936, EC 1.5.1.3). Catalysed by dihydrofolate reductase: dfrA (MEALZ_3832). Alternatively: Tetrahydrofolate + NADP+ <=> Dihydrofolate + NADPH + H+ (R00939, EC 1.5.1.3). Catalysed by dihydrofolate reductase: dfrA.

Reaction sequence 2
1) GTP => Formamidopyrimidine nucleoside triphosphate. Reaction R00428 (folE, MEALZ_0831), as in step 1 of reaction sequence 1.
2) Formamidopyrimidine nucleoside triphosphate => 2,5-Diaminopyrimidine nucleoside triphosphate. Reaction R05046 (folE, MEALZ_0831), as in step 2 of reaction sequence 1.
3) 2,5-Diaminopyrimidine nucleoside triphosphate => 2,5-Diamino-6-(5'-triphosphoryl-3',4'-trihydroxy-2'-oxopentyl)-amino-4-oxopyrimidine. Reaction R05048 (folE, MEALZ_0831), as in step 3 of reaction sequence 1.
4) 2,5-Diamino-6-(5'-triphosphoryl-3',4'-trihydroxy-2'-oxopentyl)-amino-4-oxopyrimidine => 7,8-Dihydroneopterin 3'-triphosphate. Reaction R04639 (folE, MEALZ_0831), as in step 4 of reaction sequence 1.
5) 7,8-Dihydroneopterin 3'-triphosphate => 6-Carboxy-5,6,7,8-tetrahydropterin. 7,8-Dihydroneopterin 3'-triphosphate + H2O <=> 6-Carboxy-5,6,7,8-tetrahydropterin + Acetaldehyde + Triphosphate (R09959, EC 4.1.2.50). Catalysed by 6-pyruvoyltetrahydropterin/6-carboxytetrahydropterin synthase: MEALZ_2440, ygcM (MEALZ_0719).
6) 6-Carboxy-5,6,7,8-tetrahydropterin => 7-Carboxy-7-carbaguanine. 6-Carboxy-5,6,7,8-tetrahydropterin <=> 7-Carboxy-7-carbaguanine + Ammonia (R10002, EC 4.3.99.3). Catalysed by 7-carboxy-7-deazaguanine synthase: MEALZ_1044.
7) 7-Carboxy-7-carbaguanine => 7-Cyano-7-carbaguanine. 2 ATP + Ammonia + 7-Carboxy-7-carbaguanine <=> 2 AMP + 2 Diphosphate + 7-Cyano-7-carbaguanine (R09978, EC 6.3.4.20). Catalysed by 7-cyano-7-deazaguanine synthase: queC (MEALZ_1045).
8) 7-Cyano-7-carbaguanine => 7-Aminomethyl-7-carbaguanine. 7-Aminomethyl-7-carbaguanine + 2 NADP+ <=> 7-Cyano-7-carbaguanine + 2 NADPH + 2 H+ (R07605, EC 1.7.1.13). Catalysed by 7-cyano-7-deazaguanine reductase: queF (MEALZ_1618).

Reaction sequence 3
1) GTP => (8S)-3',8-Cyclo-7,8-dihydroguanosine 5'-triphosphate. GTP + S-Adenosyl-L-methionine + Reduced acceptor <=> (8S)-3',8-Cyclo-7,8-dihydroguanosine 5'-triphosphate + 5'-Deoxyadenosine + L-Methionine + Acceptor (R09394, EC 4.1.99.22). Catalysed by GTP 3',8-cyclase: moaA (MEALZ_0541).
2) (8S)-3',8-Cyclo-7,8-dihydroguanosine 5'-triphosphate => Precursor Z. (8S)-3',8-Cyclo-7,8-dihydroguanosine 5'-triphosphate + H2O <=> Precursor Z + Diphosphate (R11372, EC 4.6.1.17). Catalysed by cyclic pyranopterin monophosphate synthase: moaC (MEALZ_3321).
3) Precursor Z => Molybdopterin. Precursor Z + 2 Thiocarboxy-[sulfur-carrier protein] <=> Molybdopterin + 2 Sulfur-carrier protein (R09395, EC 2.8.1.12). Catalysed by molybdopterin synthase catalytic subunit: moaE (MEALZ_3319).
4) Molybdopterin => Adenylated molybdopterin. ATP + Molybdopterin <=> Diphosphate + Adenylated molybdopterin (R09726, EC 2.7.7.75). Catalysed by molybdopterin adenylyltransferase: moaB (MEALZ_3877).
5) Adenylated molybdopterin => Molybdoenzyme molybdenum cofactor. Adenylated molybdopterin + Molybdate <=> Molybdoenzyme molybdenum cofactor + AMP + H2O (R09735, EC 2.10.1.1). Catalysed by molybdopterin molybdotransferase: moeA (MEALZ_1317), moeA (MEALZ_1585).

Further reactions
GTP => 2,5-Diamino-6-(5-phospho-D-ribosylamino)pyrimidin-4(3H)-one. GTP + 4 H2O <=> Formate + 2,5-Diamino-6-(5-phospho-D-ribosylamino)pyrimidin-4(3H)-one + 2 Orthophosphate (R00425, EC 3.5.4.25). Catalysed by GTP cyclohydrolase II: MEALZ_3560, MEALZ_0717; 3,4-dihydroxy 2-butanone 4-phosphate synthase / GTP cyclohydrolase II: ribAB (MEALZ_2917).
7,8-Dihydroneopterin 3'-triphosphate => 6-Pyruvoyltetrahydropterin. 7,8-Dihydroneopterin 3'-triphosphate <=> 6-Pyruvoyltetrahydropterin + Triphosphate (R04286, EC 4.2.3.12). Catalysed by 6-pyruvoyltetrahydropterin/6-carboxytetrahydropterin synthase: MEALZ_2440, ygcM.
7,8-Dihydroneopterin => 7,8-Dihydroxanthopterin. 7,8-Dihydroneopterin + Oxygen <=> 7,8-Dihydroxanthopterin + Formate + Glycolaldehyde (R11037, EC 1.13.11.81). Catalysed by 7,8-dihydroneopterin aldolase/epimerase/oxygenase: folB.
7,8-Dihydroneopterin <=> 7,8-Dihydromonapterin (R11073, EC 5.1.99.8). Catalysed by 7,8-dihydroneopterin aldolase/epimerase/oxygenase: folB.
Dihydrofolate <=> Folate. Dihydrofolate + NAD+ <=> Folate + NADH + H+ (R02235, EC 1.5.1.3). Catalysed by dihydrofolate reductase: dfrA.
Folate => Tetrahydrofolate. Tetrahydrofolate + 2 NAD+ <=> Folate + 2 NADH + 2 H+ (R00937, EC 1.5.1.3). Catalysed by dihydrofolate reductase: dfrA.
Tetrahydrofolate <=> THF-L-glutamate. ATP + Tetrahydrofolate + L-Glutamate <=> ADP + Orthophosphate + THF-L-glutamate (R00942, EC 6.3.2.17). Catalysed by dihydrofolate synthase / folylpolyglutamate synthase: folC.
Folate => Tetrahydrofolate. Tetrahydrofolate + 2 NADP+ <=> Folate + 2 NADPH + 2 H+ (R00940, EC 1.5.1.3). Catalysed by dihydrofolate reductase: dfrA.
Dihydrofolate <=> Folate. Dihydrofolate + NADP+ <=> Folate + NADPH + H+ (R02236, EC 1.5.1.3). Catalysed by dihydrofolate reductase: dfrA.
4a-Hydroxytetrahydrobiopterin => Dihydrobiopterin. 4a-Hydroxytetrahydrobiopterin <=> Dihydrobiopterin + H2O (R04734, EC 4.2.1.96). Catalysed by 4a-hydroxytetrahydrobiopterin dehydratase: MEALZ_1834.
7,8-Dihydrobiopterin => Tetrahydrobiopterin. Tetrahydrobiopterin + NADP+ <=> 7,8-Dihydrobiopterin + NADPH + H+ (R11765, EC 1.5.1.3, 1.5.1.33). Catalysed by dihydrofolate reductase: dfrA; pteridine reductase: MEALZ_0083.
Molybdoenzyme molybdenum cofactor => Guanylyl molybdenum cofactor. Molybdoenzyme molybdenum cofactor + GTP <=> Guanylyl molybdenum cofactor + Diphosphate (R11581, EC 2.7.7.77). Catalysed by molybdenum cofactor guanylyltransferase: mobA (MEALZ_1890).
Molybdoenzyme molybdenum cofactor => Cytidylyl molybdenum cofactor. Molybdoenzyme molybdenum cofactor + CTP <=> Cytidylyl molybdenum cofactor + Diphosphate (R11582, EC 2.7.7.76). Catalysed by molybdenum cofactor cytidylyltransferase: MEALZ_2201.
Chorismate => 4-Amino-4-deoxychorismate. Chorismate + L-Glutamine <=> 4-Amino-4-deoxychorismate + L-Glutamate (R01716, EC 2.6.1.85). Catalysed by para-aminobenzoate synthetase component I: pabB (MEALZ_2242).
4-Amino-4-deoxychorismate => 4-Aminobenzoate. 4-Amino-4-deoxychorismate <=> 4-Aminobenzoate + Pyruvate (R05553, EC 4.1.3.38). Catalysed by 4-amino-4-deoxychorismate lyase: MEALZ_2024.
Biopterin => Tetrahydrobiopterin. Tetrahydrobiopterin + 2 NADP+ <=> Biopterin + 2 NADPH + 2 H+ (R01812, EC 1.5.1.33). Catalysed by pteridine reductase: MEALZ_0083.
5,6,7,8-Tetrahydromethanopterin => Tetrahydrosarcinapterin. ATP + 5,6,7,8-Tetrahydromethanopterin + L-Glutamate <=> ADP + Orthophosphate + Tetrahydrosarcinapterin (R09594, EC 6.3.2.33). Catalysed by tetrahydromethanopterin:alpha-L-glutamate ligase: MEALZ_2426.
7,8-Dihydromethanopterin => 5,6,7,8-Tetrahydromethanopterin. 5,6,7,8-Tetrahydromethanopterin + Acceptor <=> 7,8-Dihydromethanopterin + Reduced acceptor (R10802, EC 1.5.99.15). Catalysed by dihydromethanopterin reductase (acceptor): MEALZ_1628.
5-Phospho-alpha-D-ribose 1-diphosphate + 4-Hydroxybenzoate => 4-(beta-D-Ribofuranosyl)phenol 5'-phosphate. 5-Phospho-alpha-D-ribose 1-diphosphate + 4-Hydroxybenzoate <=> 4-(beta-D-Ribofuranosyl)phenol 5'-phosphate + CO2 + Diphosphate (R11102, EC 2.4.2.54). Catalysed by beta-ribofuranosylaminobenzene 5'-phosphate synthase: mptG (MEALZ_2423).
Biopterin => 7,8-Dihydrobiopterin. 7,8-Dihydrobiopterin + NADP+ <=> Biopterin + NADPH + H+ (R12644, EC 1.5.1.33). Catalysed by pteridine reductase: MEALZ_0083.
THF-polyglutamate <=> THF-polyglutamate. ATP + THF-polyglutamate(n) + L-Glutamate <=> ADP + Orthophosphate + THF-polyglutamate(n+1) (R04241, EC 6.3.2.17). Catalysed by dihydrofolate synthase / folylpolyglutamate synthase: folC.

This pathway is Folate biosynthesis - Methylotuvimicrobium alcaliphilum.
KEGG pathway mah00790
Class: Metabolism > Metabolism of cofactors and vitamins

Modules complete in this genome
Tetrahydrofolate biosynthesis, GTP => THF (M00126)
Molybdenum cofactor biosynthesis, GTP => molybdenum cofactor (M00880)
PreQ1 biosynthesis, GTP => 7-Aminomethyl-7-deazaguanine (M00988)
